A KEGG organism pathway
Organism: Hymenobacter taeanensis (Prokaryotes > Bacteria > Bacteroidota > Hymenobacter)
Projected from a reference pathway through KEGG orthologs, so not all of it need apply to this organism.

Reaction sequence 1 (genes listed for only part of it)
1. L-Aspartate => Iminoaspartate. Reaction R00481 or R07410 or R07407. No gene is listed for this step.
2. Iminoaspartate => Quinolinate. Reaction R04292. No gene is listed for this step.
3. Quinolinate => Nicotinate D-ribonucleotide. Nicotinate D-ribonucleotide + Diphosphate + CO2 <=> Quinolinate + 5-Phospho-alpha-D-ribose 1-diphosphate (R03348, EC 2.4.2.19). Catalysed by nicotinate-nucleotide pyrophosphorylase (carboxylating): nadC (HMJ29_06965).
4. Nicotinate D-ribonucleotide <=> Deamino-NAD+. ATP + Nicotinate D-ribonucleotide <=> Diphosphate + Deamino-NAD+ (R03005, EC 2.7.7.1, 2.7.7.18). Catalysed by nicotinate-nucleotide adenylyltransferase: HMJ29_04130; HTH-type transcriptional regulator, transcriptional repressor of NAD biosynthesis genes: HMJ29_13510.
5. Deamino-NAD+ => NAD+. ATP + Deamino-NAD+ + L-Glutamine + H2O <=> AMP + Diphosphate + NAD+ + L-Glutamate (R00257, EC 6.3.5.1). Catalysed by NAD+ synthase (glutamine-hydrolysing): nadE (HMJ29_11350).

Further reactions
* Succinate semialdehyde => Succinate. Succinate semialdehyde + NAD+ + H2O <=> Succinate + NADH + H+ (R00713, EC 1.2.1.16). Catalysed by succinate-semialdehyde dehydrogenase / glutarate-semialdehyde dehydrogenase: HMJ29_16075.
* Succinate semialdehyde => Succinate. Succinate semialdehyde + NADP+ + H2O <=> Succinate + NADPH + H+ (R00714, EC 1.2.1.16, 1.2.1.79). Catalysed by succinate-semialdehyde dehydrogenase / glutarate-semialdehyde dehydrogenase: HMJ29_16075.
* Nicotinate D-ribonucleotide <=> Nicotinate. Nicotinate D-ribonucleotide + Diphosphate + ADP + Orthophosphate <=> Nicotinate + 5-Phospho-alpha-D-ribose 1-diphosphate + ATP + H2O + H+ (R01724, EC 6.3.4.21). Catalysed by nicotinate phosphoribosyltransferase: HMJ29_05165.
* Nicotinate D-ribonucleotide => Nicotinate D-ribonucleoside. Nicotinate D-ribonucleotide + H2O <=> Nicotinate D-ribonucleoside + Orthophosphate (R03346, EC 3.1.3.5). Catalysed by 5'-nucleotidase: HMJ29_02250; 5'/3'-nucleotidase: surE (HMJ29_16765).
* Nicotinate D-ribonucleoside <=> Nicotinate. Nicotinate D-ribonucleoside + Orthophosphate <=> Nicotinate + alpha-D-Ribose 1-phosphate + H+ (R02295, EC 2.4.2.1). Catalysed by purine-nucleoside phosphorylase: HMJ29_12730.
* Nicotinamide => Nicotinate. Nicotinamide + H2O <=> Nicotinate + Ammonia (R01268, EC 3.5.1.19). Catalysed by nicotinamidase/pyrazinamidase: pncA (HMJ29_14360).
* Nicotinamide D-ribonucleotide <=> NAD+. ATP + Nicotinamide D-ribonucleotide <=> Diphosphate + NAD+ (R00137, EC 2.7.7.1, 2.7.7.18). Catalysed by nicotinate-nucleotide adenylyltransferase: HMJ29_04130; HTH-type transcriptional regulator, transcriptional repressor of NAD biosynthesis genes: HMJ29_13510.
* NAD+ => NADP+. ATP + NAD+ <=> ADP + NADP+ (R00104, EC 2.7.1.23). Catalysed by NAD+ kinase: HMJ29_09385.
* NAD+ => Nicotinamide. NAD+ + Histone N6-acetyl-L-lysine + H2O <=> Nicotinamide + Histone-L-lysine + O-Acetyl-ADP-ribose + H+ (R10633, EC 2.3.1.286). Catalysed by NAD-dependent protein deacetylase/lipoamidase: HMJ29_15770.
* NAD+ => Nicotinamide. NAD+ + Protein N6-acetyl-L-lysine + H2O <=> Nicotinamide + Protein lysine + O-Acetyl-ADP-ribose + H+ (R10634, EC 2.3.1.286). Catalysed by NAD-dependent protein deacetylase/lipoamidase: HMJ29_15770.
* Nicotinamide D-ribonucleotide => Nicotinate D-ribonucleotide. Nicotinamide D-ribonucleotide + H2O <=> Nicotinate D-ribonucleotide + Ammonia (R02322, EC 3.5.1.42). Catalysed by nicotinamide-nucleotide amidase: HMJ29_12295.
* Nicotinamide D-ribonucleotide => Nicotinamide-beta-riboside. Nicotinamide D-ribonucleotide + H2O <=> Nicotinamide-beta-riboside + Orthophosphate (R02323, EC 3.1.3.5). Catalysed by 5'-nucleotidase: HMJ29_02250; 5'/3'-nucleotidase: surE.
* Nicotinamide-beta-riboside <=> Nicotinamide. Nicotinamide-beta-riboside + Orthophosphate <=> Nicotinamide + alpha-D-Ribose 1-phosphate (R02294, EC 2.4.2.1). Catalysed by purine-nucleoside phosphorylase: HMJ29_12730.
* Nicotinamide-beta-riboside => Nicotinamide D-ribonucleotide. ATP + Nicotinamide-beta-riboside <=> ADP + Nicotinamide D-ribonucleotide (R02324, EC 2.7.1.22). Catalysed by HTH-type transcriptional regulator, transcriptional repressor of NAD biosynthesis genes: HMJ29_13510.

This pathway is Nicotinate and nicotinamide metabolism - Hymenobacter taeanensis.
KEGG pathway hts00760
Class: Metabolism > Metabolism of cofactors and vitamins
